# Cytoskeleton organisation > plastid movement > accessory motility factor (KAC)

Organism: Beta vulgaris subsp. vulgaris
Source: MapMan bin assignment (MapMan store resource 534)

Genes assigned to this bin (1):
- bv6_133670_scrq

Identifier: 20.5.2
Parent bin: Cytoskeleton organisation > plastid movement
